Organism: Amborella trichopoda
Source: MapMan bin assignment (PLAZA 5.0)

Genes assigned to this bin (1):
- ATR0081G046

MapMan bin: RNA processing > RNA surveillance > mRNA deadenylation-dependent decay > mRNA decapping complex > regulatory component DCP1
Identifier: 16.4.2.2.1
Parent bin: RNA processing > RNA surveillance > mRNA deadenylation-dependent decay > mRNA decapping complex
